Heme O biosynthesis in Paracoccus aminophilus JCM 7686

Class: Porphyrin-containing compound metabolism. Proteins placed by automatic annotation (unreviewed entries).

Sub-pathway: heme O from protoheme
Step 1 of 1: heme o synthase (EC 2.5.1.141). Genes: ctaB (JCM7686_0915, S5XLE1)
  heme b + (2E,6E)-farnesyl diphosphate + H2O = Fe(II)-heme o + diphosphate [RHEA:28070]
